DTTP biosynthesis in Hafnia alvei FB1

Class: Pyrimidine metabolism. Proteins placed by automatic annotation (unreviewed entries).

Member: thymidylate synthase (EC 2.1.1.45). Genes: thyA (AT03_17635, A0A097R5P9)
  dUMP + (6R)-5,10-methylene-5,6,7,8-tetrahydrofolate = 7,8-dihydrofolate + dTMP [RHEA:12104]
